EMBL GEMs Sphingobacterium psychroaquaticum DSM 22418, a genome-scale metabolic model of Sphingobacterium psychroaquaticum DSM 22418: subsystems with one or two reactions
The model file names no subsystems; reactions are grouped by the subsystem or pathway that their identifiers have in BiGG, VMH, KEGG or MetaCyc, so a group may be only a fragment of its pathway.

Urea cycle and metabolism of amino groups
1. 4-Aminobutyraldehyde:NAD+ oxidoreductase (4ABUTD), EC 1.2.1.3
   4-Aminobutanal + H2O + Nicotinamide adenine dinucleotide phosphate -> 4-Aminobutanoate + 2 H+ + Nicotinamide adenine dinucleotide phosphate - reduced  (cytosol)
   Genes: WP_085474452.1

Pentose and glucuronate interconversions
1. Alpha-N-arabinofuranosidase (ABFA)
   2 H2O + Alpha-L-Arabinan (3 subunits) -> 3 L-Arabinose  (extracellular space)
   Genes: WP_085472617.1

Propanoate metabolism
1. Acetyl-CoA synthase (propionate) (ACS2), EC 6.2.1.17
   ATP + Coenzyme A + Propionate (n-C3:0) -> AMP + Propanoyl-CoA + Diphosphate  (cytosol)
   Genes: WP_085474333.1

Pyruvate Met
1. Acylphosphatase (2) (ACYP_2), EC 3.6.1.7
   Acetyl phosphate + H2O -> Acetate + H+ + Phosphate  (cytosol)
   Genes: WP_085473211.1

Nucleotides and nucleic acids
1. Deoxycytidine kinase (ADADir), EC 2.7.1.145, 2.7.1.213, 2.7.1.74
   ATP + Deoxycytidine -> ADP + DCMP + H+  (cytosol)
   Genes: WP_085471752.1

Nucleotides
1. Adenylate kinase (d form) (ADKd)
   DAMP + DATP <-> 2 DADP  (cytosol)
   Genes: WP_085471630.1
2. Sulfate adenylyltransferase (SADT), EC 2.7.7.4
   ATP + H+ + Sulfate -> Adenosine 5'-phosphosulfate + Diphosphate  (cytosol)
   Genes: WP_085471693.1 and WP_085471694.1

Coenzymes and prosthetic groups
1. 4 amino 5 hydroxymethyl 2 methylpyrimidine synthetase (AHMMPS_1)
   5-amino-1-(5-phospho-D-ribosyl)imidazole + H2O -> 4-Amino-5-hydroxymethyl-2-methylpyrimidine + Glycolaldehyde + 0.5 O2 + Phosphate  (cytosol)
   Genes: WP_085472913.1

IMP Biosynthesis
1. Phosphoribosylaminoimidazole carboxylase (AIRCr), EC 4.1.1.21
   5-amino-1-(5-phospho-D-ribosyl)imidazole + CO2 <-> 5-amino-1-(5-phospho-D-ribosyl)imidazole-4-carboxylate + H+  (cytosol)
   Genes: WP_085472287.1 and WP_085472288.1

Glycerolipid metabolism
1. Alcohol dehydrogenase  glycerol  NADP (ALCD19y), EC 1.1.1.72
   D-Glyceraldehyde + H+ + Nicotinamide adenine dinucleotide phosphate - reduced -> Glycerol + Nicotinamide adenine dinucleotide phosphate  (cytosol)
   Genes: WP_085471996.1
2. D-Glyceraldehyde dehydrogenase (GLYALDDr), EC 1.2.1.3
   D-Glyceraldehyde + H2O + Nicotinamide adenine dinucleotide -> (R)-Glycerate + 2 H+ + Nicotinamide adenine dinucleotide - reduced  (cytosol)
   Genes: WP_085473878.1 or WP_085474452.1

Redox Metabolism
1. Aldehyde dehydrogenase  formaldehyde  NAD (ALDD1), EC 1.2.1.46
   Formaldehyde + H2O + Nicotinamide adenine dinucleotide -> Formate + 2 H+ + Nicotinamide adenine dinucleotide - reduced  (cytosol)
   Genes: WP_085471222.1 or WP_085473878.1

Purine metabolism
1. Allantoin transport in via proton symport (ALLTNt2r)
   Allantoin [extracellular space] + H+ [extracellular space] <-> Allantoin [cytosol] + H+ [cytosol]
2. Deoxyadenosine kinase (DADNK), EC 2.7.1.76
   ATP + Deoxyadenosine -> ADP + DAMP + H+  (cytosol)
   Genes: WP_085471752.1

Phenylalanine, tyrosine and tryptophan biosynthesis
1. Anthranilate synthase 2 (ANS2), EC 4.1.3.27
   Chorismate + Ammonium -> Anthranilate + H+ + H2O + Pyruvate  (cytosol)
   Genes: WP_085473202.1 and WP_085473204.1

Urea cycle/amino group metabolism
1. Arginase (ARGN), EC 3.5.3.1
   L-Arginine + H2O -> Ornithine + Urea  (cytosol)
   Genes: WP_085471466.1

Glycine, serine and threonine metabolism
1. Betaine-aldehyde dehydrogenase (BETALDHx), EC 1.2.1.8
   Betaine aldehyde + H2O + Nicotinamide adenine dinucleotide -> Glycine betaine + 2 H+ + Nicotinamide adenine dinucleotide - reduced  (cytosol)
2. Glycine-cleavage complex (GCCa), EC 1.4.4.2
   Glycine + H+ + Lipoylprotein -> CO2 + S Aminomethyldihydrolipoylprotein  (cytosol)

Starch and sucrose metabolism
1. Beta-glucosidase (BGLA), EC 3.2.1.74
   H2O + Cellobiose -> 2 D-Glucose  (cytosol)
   Genes: WP_085473106.1

Other Amino Acid Metabolism
1. Choline dehydrogenase (CHOLD), EC 1.1.1.1
   Choline + Nicotinamide adenine dinucleotide -> Betaine aldehyde + H+ + Nicotinamide adenine dinucleotide - reduced  (cytosol)
   Genes: WP_085473303.1
2. G glutamyltransferase (GTMLT), EC 2.3.2.2
   L-Alanine + Reduced glutathione -> Cys-Gly + 5 L Glutamyl L alanine  (cytosol)
   Genes: WP_085473388.1

Transport, ABC system
1. Choline sulfate ABC transporter (CHOLSabc)
   ATP [cytosol] + H2O [cytosol] + Choline sulfate [periplasm] -> ADP [cytosol] + H+ [cytosol] + Phosphate [cytosol] + Choline sulfate [cytosol]

Alternate Carbon and Nitrogen source, Amines and Polyamines Metabolism
1. CHOLINE-SULFATASE-RXN (CHOLSH), EC 3.1.6.6
   H2O + Choline sulfate -> Choline + H+ + Sulfate  (cytosol)
   Genes: WP_085473540.1

Lysine biosynthesis
1. Dihydrodipicolinate reductase (NADH) reversible (DHDPRx_r), EC 1.3.1.26
   2,3-Dihydrodipicolinate + H+ + Nicotinamide adenine dinucleotide - reduced <-> Nicotinamide adenine dinucleotide + 2,3,4,5-Tetrahydrodipicolinate  (cytosol)
   Genes: WP_085474068.1

Folate biosynthesis
1. Dihydroneopterin aldolase (DHNPA_1)
   Dihydroneopterin -> Glycolaldehyde + 2 Amino 4 hydroxy 6 hydroxymethyl 7 8 dihydropteridine  (cytosol)
2. PABB, EC 2.6.1.85
   Chorismate + Ammonium -> 4-amino-4-deoxychorismate + H2O  (cytosol)
   Genes: WP_085471723.1

UTP/CTP de novo Synthesis
1. DHORD3, EC 1.3.3.1
   (S)-Dihydroorotate + Menaquinone 6 <-> Orotate + Menaquinol 6  (cytosol)
   Genes: WP_085473032.1

Tetrahydrobiopterin
1. 6,7-dihydropteridine reductase (DHPR), EC 1.5.1.34
   H+ + Nicotinamide adenine dinucleotide - reduced + 6,7-Dihydrobiopterin -> Nicotinamide adenine dinucleotide + Tetrahydrobiopterin  (cytosol)
   Genes: WP_085471648.1

Energy Metabolism
1. Quinon:iron(III) oxidoreductase (FERIRDe)
   2 Fe3+ [extracellular space] + Ubiquinol [cytosol] -> 2 Fe2+ [extracellular space] + 2 H+ [extracellular space] + Ubiquinone [cytosol]

Iron uptake and metabolism
1. Flavodoxin reductase (NADPH) (FLDR2)
   2 Flavodoxin semi oxidized + Nicotinamide adenine dinucleotide phosphate - reduced -> 2 Flavodoxin reduced + H+ + Nicotinamide adenine dinucleotide phosphate  (cytosol)

One carbon pool by folate
1. Glycine cleavage complex (GCCb), EC 2.1.2.10
   5,6,7,8-Tetrahydrofolate + S Aminomethyldihydrolipoylprotein -> 5,10-Methylenetetrahydrofolate + Ammonium + Dihydrolipolprotein  (cytosol)
   Genes: WP_085474097.1 or (WP_034727246.1 and WP_085474097.1)

Membrane Metabolism
1. GGLUCT2
   5 L Glutamyl L alanine -> L-Alanine + 5-Oxoproline  (cytosol)

Glucan Metabolism
1. Glucan hydrolysis by beta-1,4- and beta-1,3 glucosidase (GLS)
   3 H2O + Beta-1,3/1,4-glucan (Barley, n=4, Glc beta1->3,4 Glc) -> 4 D-Glucose  (cytosol)
   Genes: WP_085471319.1 or WP_085473106.1
2. Glucan hydrolysis by beta-1,4- and beta-1,3 glucosidase (GLS2)
   5 H2O + Beta-1,3/1,4-glucan (Barley, n=6, Glc beta1->3,4 Glc) -> 6 D-Glucose  (cytosol)
   Genes: WP_085471319.1 or WP_085473106.1

Fatty acid elongation
1. B-ketoacyl synthetase (palmitate, n-C16:0) (KAS8), EC 2.3.1.85
   Acetyl-CoA + 20 H+ + 7 Malonyl-CoA + 14 Nicotinamide adenine dinucleotide phosphate - reduced -> 7 CO2 + 8 Coenzyme A + 6 H2O + Hexadecanoate (n-C16:0) + 14 Nicotinamide adenine dinucleotide phosphate  (cytosol)
   Genes: WP_085472159.1 and WP_085472385.1

Channel-type facilitator
1. Potassium transport out via proton antiport (Kt3r)
   Potassium [cytosol] + H+ [extracellular space] -> H+ [cytosol] + Potassium [extracellular space]
   Genes: WP_085474335.1 or WP_085474336.1 or WP_085474337.1 or WP_085474338.1 or WP_085474340.1 or WP_085474341.1
2. Nitrite transport, extracellular (NARK)
   Nitrite [cytosol] -> Nitrite [extracellular space]

Respiratory chain
1. LDH D1 (LDH_D1)
   D-Lactate + Menaquinone 6 -> Pyruvate + Menaquinol 6  (cytosol)
   Genes: WP_085474073.1

Laminarine Metabolism
1. Laminaribiase (LMN2)
   H2O + Laminaribiose -> 2 D-Glucose  (cytosol)
   Genes: WP_085473106.1
2. Laminarinase (extracellular) (LMNe)
   14 H2O + Laminarin (n=30 repeat units, beta -1,3 glc) -> 15 Laminaribiose  (extracellular space)
   Genes: WP_085471319.1

Terpenoid backbone biosynthesis
1. 2C-methyl-D-erythritol 2,4 cyclodiphosphate dehydratase (MECDPDH_syn)
   2-C-methyl-D-erythritol 2,4-cyclodiphosphate + Nicotinamide adenine dinucleotide phosphate - reduced -> 1-hydroxy-2-methyl-2-(E)-butenyl 4-diphosphate + H2O + Nicotinamide adenine dinucleotide phosphate  (cytosol)
   Genes: WP_085472210.1

Inositol phosphate metabolism
1. Myo Inositol 1 phosphate synthase (MI1PS), EC 5.5.1.4
   D-Glucose 6-phosphate -> 1D-myo-Inositol 1-phosphate  (cytosol)
   Genes: WP_085471431.1

1 2 Propanediol Catabolism
1. Methylmalonate-semialdehyde dehydrogenase (propanol) (MMSAD2), EC 1.2.1.87
   Coenzyme A + Nicotinamide adenine dinucleotide + Propanal <-> H+ + Nicotinamide adenine dinucleotide - reduced + Propanoyl-CoA  (cytosol)

Nicotinate and nicotinamide metabolism
1. NAPRTase (NAPRT), EC 2.4.2.11
   H+ + Nicotinate + 5-Phospho-alpha-D-ribose 1-diphosphate -> Nicotinate D-ribonucleotide + Diphosphate  (cytosol)
   Genes: WP_085472221.1

Other
1. Ammomnium proton dissociation (NH3c)
   H+ + Ammonia <-> Ammonium  (cytosol)
   Genes: none (spontaneous)

Biomass and maintenance functions
1. Nucleoside-triphosphatase (ATP) (NTP1), EC 3.6.4.9
   ATP + H2O -> ADP + H+ + Phosphate  (cytosol)
   Genes: WP_085472394.1 or WP_085473680.1 or WP_085473990.1
2. ATP maintenance requirement (ATPM), EC 3.6.1.15, 3.6.1.3, 3.6.1.5
   ATP + H2O -> ADP + H+ + Phosphate  (cytosol)
   Genes: none (spontaneous)

Nitrite metabolism
1. NTRARz
   Nitrate + Reduced thioredoxin -> H2O + Nitrite + Oxidized thioredoxin  (cytosol)
   Genes: WP_085473463.1

Glutathione metabolism
1. 5-Oxoproline amidohydrolase (ATP-hydrolysing) (ir) (OPAH), EC 3.5.2.9
   ATP + 2 H2O + 5-Oxoproline -> ADP + L-Glutamate + H+ + Phosphate  (cytosol)

Gluconeogenesis
1. Pyruvate dehydrogenase (lipoamide) (PDHa), EC 1.2.4.1
   H+ + Pyruvate + Lipoamide -> CO2 + S-Acetyldihydrolipoamide  (cytosol)
   Genes: WP_085474418.1
2. Pyruvate dehydrogenase (dihydrolipoamide) reversible (PDHbr), EC 2.3.1.12
   Coenzyme A + S-Acetyldihydrolipoamide <-> Acetyl-CoA + Dihydrolipoamide  (cytosol)

Homogentisate Pathway
1. L-Phenylalanine,tetrahydrobiopterin:oxygen oxidoreductase (4-hydroxylating) Phenylalanine, tyrosine and tryptophan biosynthesis EC:1.14.16.1 (PHETHPTOX)
   O2 + L-Phenylalanine + Tetrahydrobiopterin -> H2O + L-Tyrosine + 6,7-Dihydrobiopterin  (cytosol)
   Genes: WP_085471155.1

Respiration
1. Polyphosphate kinase (PPK2r)
   ATP + Diphosphate -> ADP + Inorganic triphosphate  (cytosol)
   Genes: WP_085471940.1
2. Polyphosphate kinase (PPKr)
   ATP + Phosphate -> ADP + Diphosphate  (cytosol)
   Genes: WP_085471940.1

Vitamin B6 metabolism
1. Pyridoxine oxidase (PYDXNO), EC 1.4.3.5
   O2 + Pyridoxine -> Hydrogen peroxide + Pyridoxal  (cytosol)
   Genes: WP_085472811.1

Alternate Carbon source
1. Raffinose hydrolase (RAFHpp), EC 3.2.1.26
   H2O + Raffinose -> D-Fructose + Melibiose  (periplasm)

Secondary transporters
1. D sorbitol transport in via proton symport (SBTt2)
   H+ [extracellular space] + D-Sorbitol [extracellular space] -> H+ [cytosol] + D-Sorbitol [cytosol]

Oxidoreduction of electron transfer metabolites
1. Succinyl-coA reductase (NADPH) (SSCOARy), EC 1.2.1.76
   H+ + Nicotinamide adenine dinucleotide phosphate - reduced + Succinyl-CoA <-> Coenzyme A + Nicotinamide adenine dinucleotide phosphate + Succinic semialdehyde  (cytosol)
   Genes: WP_085471765.1

Lipopolysaccharide biosynthesis
1. DTDP-4-dehydrorhamnose reductase (TDPDRRr), EC 1.1.1.133
   DTDP-L-rhamnose + Nicotinamide adenine dinucleotide phosphate <-> DTDP-4-dehydro-6-deoxy-L-mannose + H+ + Nicotinamide adenine dinucleotide phosphate - reduced  (cytosol)
   Genes: WP_085473366.1

Cofactor and Prosthetic Group Metabolism
1. Hydrogen peroxide reductase (thioredoxin) (THIORDXi), EC 1.11.1.16
   Hydrogen peroxide + Reduced thioredoxin -> 2 H2O + Oxidized thioredoxin  (cytosol)
   Genes: (WP_051891231.1 and WP_085471844.1) or (WP_085471914.1 and WP_085472478.1) or (WP_085471927.1 and WP_085472478.1) or (WP_085472478.1 and WP_085473190.1) or (WP_085472478.1 and WP_085473391.1)

Tryptophan metabolism
1. Tryptophan transaminase (TRPTA), EC 2.6.1.27
   2-Oxoglutarate + L-Tryptophan <-> L-Glutamate + Indolepyruvate  (cytosol)
   Genes: WP_085471773.1 or WP_085472850.1

UREA CYCLE
1. Urease (UREA), EC 3.5.1.5
   2 H+ + H2O + Urea -> CO2 + 2 Ammonium  (cytosol)
   Genes: WP_085473334.1 and WP_085473469.1 and WP_085473471.1 and WP_085473472.1 and WP_085473473.1 and WP_085473474.1